One subsystem of EMBL GEMs Chitiniphilus shinanonensis DSM 23277, a genome-scale metabolic model of Chitiniphilus shinanonensis DSM 23277: 183 reactions and 23 genes (part 2 of 2).
The model file names no subsystems; reactions are grouped by the subsystem or pathway that their identifiers have in BiGG, VMH, KEGG or MetaCyc, so a group may be only a fragment of its pathway.

97. Lysophospholipase L2 (2-acylglycerophosphotidate, n-C16:1)
   2-hexadec-9-enoyl-sn-glycerol 3-phosphate + H2O => Glycerol 3-phosphate + 2 H+ + Hexadecenoate (n-C16:1)  (cytosol)

98. Lysophospholipase L2 (2-acylglycerophosphotidate, n-C18:0), EC 3.1.1.5
   2-octadecanoyl-sn-glycerol 3-phosphate + H2O => Glycerol 3-phosphate + 2 H+ + Octadecanoate (n-C18:0)  (cytosol)

99. Lysophospholipase L2 (2-acylglycerophosphotidate, n-C18:1)
   2-octadec-11-enoyl-sn-glycerol 3-phosphate + H2O => Glycerol 3-phosphate + 2 H+ + Octadecenoate (n-C18:1)  (cytosol)

100. Phosphatidylglycerol phosphate phosphatase (periplasm, n-C14:0), EC 3.1.3.27
   H2O + Phosphatidylglycerophosphate (didodecanoyl, n-C12:0) => Phosphatidylglycerol (didodecanoyl, n-C12:0) + Phosphate  (periplasm)
   Genes: WP_018749050.1

101. Cardiolipin synthase (periplasmic, n-C12:0)
   2 Phosphatidylglycerol (didodecanoyl, n-C12:0) <=> Cardiolipin (tetradodecanoyl, n-C12:0) + Glycerol  (periplasm)
   Genes: WP_018748034.1 or WP_018748143.1 or WP_026263008.1

102. Cardiolipin hydrolase (periplasm, n-C12:0)
   Cardiolipin (tetradodecanoyl, n-C12:0) + H2O => H+ + 1,2-didodecanoyl-sn-glycerol 3-phosphate + Phosphatidylglycerol (didodecanoyl, n-C12:0)  (periplasm)

103. Phospholipase A1 (phosphatidate, n-C12:0) (periplasm), EC 3.1.1.32
   H2O + 1,2-didodecanoyl-sn-glycerol 3-phosphate => 2-dodecanoyl-sn-glycerol 3-phosphate + Dodecanoate (n-C12:0)  (periplasm)
   Genes: WP_018748663.1

104. Phospholipase A2 (phosphatidate, n-C12:0) (periplasm), EC 3.1.1.4
   H2O + 1,2-didodecanoyl-sn-glycerol 3-phosphate => 1-dodecanoyl-sn-glycerol 3-phosphate + Dodecanoate (n-C12:0) + H+  (periplasm)
   Genes: WP_018748663.1

105. Lysophospholipase L1 (2-acylglycerophosphotidate, n-C12:0) (periplasm), EC 3.1.1.5
   1-dodecanoyl-sn-glycerol 3-phosphate + H2O => Dodecanoate (n-C12:0) + Glycerol 3-phosphate + H+  (periplasm)
   Genes: WP_018746910.1 or WP_018747936.1

106. Phospholipase A1 (phosphatidylglycerol, n-C12:0) (periplasm)
   H2O + Phosphatidylglycerol (didodecanoyl, n-C12:0) => 2-Acyl-sn-glycero-3-phosphoglycerol (n-C12:0) + Dodecanoate (n-C12:0) + H+  (periplasm)
   Genes: WP_018748663.1

107. Phospholipase A2 (phosphatidylglycerol, n-C12:0) (periplasm)
   H2O + Phosphatidylglycerol (didodecanoyl, n-C12:0) => 1-Acyl-sn-glycero-3-phosphoglycerol (n-C12:0) + Dodecanoate (n-C12:0) + H+  (periplasm)
   Genes: WP_018748663.1

108. Lysophospholipase L1 (2-acylglycerophosphoglycerol, n-C12:0) (periplasm)
   1-Acyl-sn-glycero-3-phosphoglycerol (n-C12:0) + H2O => Dodecanoate (n-C12:0) + Glycerophosphoglycerol + H+  (periplasm)
   Genes: WP_018746910.1 or WP_018747936.1

109. Cardiolipin synthase (periplasmic, n-C14:0)
   2 Phosphatidylglycerol (ditetradecanoyl, n-C14:0) <=> Cardiolipin (tetratetradecanoyl, n-C14:0) + Glycerol  (periplasm)
   Genes: WP_018748034.1 or WP_018748143.1 or WP_026263008.1

110. Cardiolipin hydrolase (periplasm, n-C14:0)
   Cardiolipin (tetratetradecanoyl, n-C14:0) + H2O => H+ + 1,2-ditetradecanoyl-sn-glycerol 3-phosphate + Phosphatidylglycerol (ditetradecanoyl, n-C14:0)  (periplasm)

111. Phospholipase A1 (phosphatidate, n-C14:0) (periplasm), EC 3.1.1.32
   H2O + 1,2-ditetradecanoyl-sn-glycerol 3-phosphate => 2-tetradecanoyl-sn-glycerol 3-phosphate + Tetradecanoate (n-C14:0)  (periplasm)
   Genes: WP_018748663.1

112. Phospholipase A2 (phosphatidate, n-C14:0) (periplasm), EC 3.1.1.4
   H2O + 1,2-ditetradecanoyl-sn-glycerol 3-phosphate => 1-tetradecanoyl-sn-glycerol 3-phosphate + H+ + Tetradecanoate (n-C14:0)  (periplasm)
   Genes: WP_018748663.1

113. Lysophospholipase L1 (2-acylglycerophosphotidate, n-C14:0) (periplasm), EC 3.1.1.5
   1-tetradecanoyl-sn-glycerol 3-phosphate + H2O => Glycerol 3-phosphate + H+ + Tetradecanoate (n-C14:0)  (periplasm)
   Genes: WP_018746910.1 or WP_018747936.1

114. Phospholipase A1 (phosphatidylglycerol, n-C14:0) (periplasm)
   H2O + Phosphatidylglycerol (ditetradecanoyl, n-C14:0) => 2-Acyl-sn-glycero-3-phosphoglycerol (n-C14:0) + H+ + Tetradecanoate (n-C14:0)  (periplasm)
   Genes: WP_018748663.1

115. Phospholipase A2 (phosphatidylglycerol, n-C14:0) (periplasm)
   H2O + Phosphatidylglycerol (ditetradecanoyl, n-C14:0) => 1-Acyl-sn-glycero-3-phosphoglycerol (n-C14:0) + H+ + Tetradecanoate (n-C14:0)  (periplasm)
   Genes: WP_018748663.1

116. Lysophospholipase L1 (2-acylglycerophosphoglycerol, n-C14:0) (periplasm)
   1-Acyl-sn-glycero-3-phosphoglycerol (n-C14:0) + H2O => Glycerophosphoglycerol + H+ + Tetradecanoate (n-C14:0)  (periplasm)
   Genes: WP_018746910.1 or WP_018747936.1

117. Cardiolipin synthase (periplasmic, n-C14:1)
   2 Phosphatidylglycerol (ditetradec-7-enoyl, n-C14:1) <=> Cardiolipin (tetratetradec-7-enoyl, n-C14:1) + Glycerol  (periplasm)
   Genes: WP_018748034.1 or WP_018748143.1 or WP_026263008.1

118. Cardiolipin hydrolase (periplasm, n-C14:1)
   Cardiolipin (tetratetradec-7-enoyl, n-C14:1) + H2O => H+ + 1,2-ditetradec-7-enoyl-sn-glycerol 3-phosphate + Phosphatidylglycerol (ditetradec-7-enoyl, n-C14:1)  (periplasm)

119. Phospholipase A1 (phosphatidate, n-C14:1) (periplasm), EC 3.1.1.32
   H2O + 1,2-ditetradec-7-enoyl-sn-glycerol 3-phosphate => 2-tetradec-7-enoyl-sn-glycerol 3-phosphate + Tetradecenoate (n-C14:1)  (periplasm)
   Genes: WP_018748663.1

120. Phospholipase A2 (phosphatidate, n-C14:1) (periplasm), EC 3.1.1.4
   H2O + 1,2-ditetradec-7-enoyl-sn-glycerol 3-phosphate => 1-tetradec-7-enoyl-sn-glycerol 3-phosphate + H+ + Tetradecenoate (n-C14:1)  (periplasm)
   Genes: WP_018748663.1

121. Lysophospholipase L1 (2-acylglycerophosphotidate, n-C14:1) (periplasm), EC 3.1.1.5
   1-tetradec-7-enoyl-sn-glycerol 3-phosphate + H2O => Glycerol 3-phosphate + H+ + Tetradecenoate (n-C14:1)  (periplasm)
   Genes: WP_018746910.1 or WP_018747936.1

122. Phospholipase A1 (phosphatidylglycerol, n-C14:1) (periplasm)
   H2O + Phosphatidylglycerol (ditetradec-7-enoyl, n-C14:1) => 2-Acyl-sn-glycero-3-phosphoglycerol (n-C14:1) + H+ + Tetradecenoate (n-C14:1)  (periplasm)
   Genes: WP_018748663.1

123. Phospholipase A2 (phosphatidylglycerol, n-C14:1) (periplasm)
   H2O + Phosphatidylglycerol (ditetradec-7-enoyl, n-C14:1) => 1-Acyl-sn-glycero-3-phosphoglycerol (n-C14:1) + H+ + Tetradecenoate (n-C14:1)  (periplasm)
   Genes: WP_018748663.1

124. Lysophospholipase L1 (2-acylglycerophosphoglycerol, n-C14:1) (periplasm)
   1-Acyl-sn-glycero-3-phosphoglycerol (n-C14:1) + H2O => Glycerophosphoglycerol + H+ + Tetradecenoate (n-C14:1)  (periplasm)
   Genes: WP_018746910.1 or WP_018747936.1

125. Cardiolipin synthase (periplasmic, n-C16:0)
   2 Phosphatidylglycerol (dihexadecanoyl, n-C16:0) <=> Cardiolipin (tetrahexadecanoyl, n-C16:0) + Glycerol  (periplasm)
   Genes: WP_018748034.1 or WP_018748143.1 or WP_026263008.1

126. Cardiolipin hydrolase (periplasm, n-C16:0)
   Cardiolipin (tetrahexadecanoyl, n-C16:0) + H2O => H+ + 1,2-dihexadecanoyl-sn-glycerol 3-phosphate + Phosphatidylglycerol (dihexadecanoyl, n-C16:0)  (periplasm)

127. Phospholipase A1 (phosphatidate, n-C16:0) (periplasm), EC 3.1.1.32
   H2O + 1,2-dihexadecanoyl-sn-glycerol 3-phosphate => 2-hexadecanoyl-sn-glycerol 3-phosphate + Hexadecanoate (n-C16:0)  (periplasm)
   Genes: WP_018748663.1

128. Phospholipase A2 (phosphatidate, n-C16:0) (periplasm), EC 3.1.1.4
   H2O + 1,2-dihexadecanoyl-sn-glycerol 3-phosphate => 1-hexadecanoyl-sn-glycerol 3-phosphate + H+ + Hexadecanoate (n-C16:0)  (periplasm)
   Genes: WP_018748663.1

129. Lysophospholipase L1 (2-acylglycerophosphotidate, n-C16:0) (periplasm), EC 3.1.1.5
   1-hexadecanoyl-sn-glycerol 3-phosphate + H2O => Glycerol 3-phosphate + H+ + Hexadecanoate (n-C16:0)  (periplasm)
   Genes: WP_018746910.1 or WP_018747936.1

130. Phospholipase A1 (phosphatidylglycerol, n-C16:0) (periplasm)
   H2O + Phosphatidylglycerol (dihexadecanoyl, n-C16:0) => 2-Acyl-sn-glycero-3-phosphoglycerol (n-C16:0) + H+ + Hexadecanoate (n-C16:0)  (periplasm)
   Genes: WP_018748663.1

131. Phospholipase A2 (phosphatidylglycerol, n-C16:0) (periplasm)
   H2O + Phosphatidylglycerol (dihexadecanoyl, n-C16:0) => 1-Acyl-sn-glycero-3-phosphoglycerol (n-C16:0) + H+ + Hexadecanoate (n-C16:0)  (periplasm)
   Genes: WP_018748663.1

132. Lysophospholipase L1 (2-acylglycerophosphoglycerol, n-C16:0) (periplasm)
   1-Acyl-sn-glycero-3-phosphoglycerol (n-C16:0) + H2O => Glycerophosphoglycerol + H+ + Hexadecanoate (n-C16:0)  (periplasm)
   Genes: WP_018746910.1 or WP_018747936.1

133. Cardiolipin synthase (periplasmic, n-C16:1)
   2 Phosphatidylglycerol (dihexadec-9-enoyl, n-C16:1) <=> Cardiolipin (tetrahexadec-9-enoyl, n-C16:1) + Glycerol  (periplasm)
   Genes: WP_018748034.1 or WP_018748143.1 or WP_026263008.1

134. Cardiolipin hydrolase (periplasm, n-C16:1)
   Cardiolipin (tetrahexadec-9-enoyl, n-C16:1) + H2O => H+ + 1,2-dihexadec-9-enoyl-sn-glycerol 3-phosphate + Phosphatidylglycerol (dihexadec-9-enoyl, n-C16:1)  (periplasm)

135. Phospholipase A1 (phosphatidate, n-C16:1) (periplasm)
   H2O + 1,2-dihexadec-9-enoyl-sn-glycerol 3-phosphate => 2-hexadec-9-enoyl-sn-glycerol 3-phosphate + Hexadecenoate (n-C16:1)  (periplasm)
   Genes: WP_018748663.1

136. Phospholipase A2 (phosphatidate, n-C16:1) (periplasm)
   H2O + 1,2-dihexadec-9-enoyl-sn-glycerol 3-phosphate => 1-hexadec-9-enoyl-sn-glycerol 3-phosphate + H+ + Hexadecenoate (n-C16:1)  (periplasm)
   Genes: WP_018748663.1

137. Lysophospholipase L1 (2-acylglycerophosphotidate, n-C16:1) (periplasm)
   1-hexadec-9-enoyl-sn-glycerol 3-phosphate + H2O => Glycerol 3-phosphate + H+ + Hexadecenoate (n-C16:1)  (periplasm)
   Genes: WP_018746910.1 or WP_018747936.1

138. Phospholipase A1 (phosphatidylglycerol, n-C16:1) (periplasm)
   H2O + Phosphatidylglycerol (dihexadec-9-enoyl, n-C16:1) => 2-Acyl-sn-glycero-3-phosphoglycerol (n-C16:1) + H+ + Hexadecenoate (n-C16:1)  (periplasm)
   Genes: WP_018748663.1

139. Phospholipase A2 (phosphatidylglycerol, n-C16:1) (periplasm)
   H2O + Phosphatidylglycerol (dihexadec-9-enoyl, n-C16:1) => 1-Acyl-sn-glycero-3-phosphoglycerol (n-C16:1) + H+ + Hexadecenoate (n-C16:1)  (periplasm)
   Genes: WP_018748663.1

140. Lysophospholipase L1 (2-acylglycerophosphoglycerol, n-C16:1) (periplasm)
   1-Acyl-sn-glycero-3-phosphoglycerol (n-C16:1) + H2O => Glycerophosphoglycerol + H+ + Hexadecenoate (n-C16:1)  (periplasm)
   Genes: WP_018746910.1 or WP_018747936.1

141. Cardiolipin synthase (periplasmic, n-C18:0)
   2 Phosphatidylglycerol (dioctadecanoyl, n-C18:0) <=> Cardiolipin (tetraoctadecanoyl, n-C18:0) + Glycerol  (periplasm)
   Genes: WP_018748034.1 or WP_018748143.1 or WP_026263008.1

142. Cardiolipin hydrolase (periplasm, n-C18:0)
   Cardiolipin (tetraoctadecanoyl, n-C18:0) + H2O => H+ + 1,2-dioctadecanoyl-sn-glycerol 3-phosphate + Phosphatidylglycerol (dioctadecanoyl, n-C18:0)  (periplasm)

143. Phospholipase A1 (phosphatidate, n-C18:0) (periplasm), EC 3.1.1.32
   H2O + 1,2-dioctadecanoyl-sn-glycerol 3-phosphate => 2-octadecanoyl-sn-glycerol 3-phosphate + Octadecanoate (n-C18:0)  (periplasm)
   Genes: WP_018748663.1

144. Phospholipase A2 (phosphatidate, n-C18:0) (periplasm), EC 3.1.1.4
   H2O + 1,2-dioctadecanoyl-sn-glycerol 3-phosphate => 1-octadecanoyl-sn-glycerol 3-phosphate + H+ + Octadecanoate (n-C18:0)  (periplasm)
   Genes: WP_018748663.1

145. Lysophospholipase L1 (2-acylglycerophosphotidate, n-C18:0) (periplasm), EC 3.1.1.5
   1-octadecanoyl-sn-glycerol 3-phosphate + H2O => Glycerol 3-phosphate + H+ + Octadecanoate (n-C18:0)  (periplasm)
   Genes: WP_018746910.1 or WP_018747936.1

146. Phospholipase A1 (phosphatidylglycerol, n-C18:0) (periplasm)
   H2O + Phosphatidylglycerol (dioctadecanoyl, n-C18:0) => 2-Acyl-sn-glycero-3-phosphoglycerol (n-C18:0) + H+ + Octadecanoate (n-C18:0)  (periplasm)
   Genes: WP_018748663.1

147. Phospholipase A2 (phosphatidylglycerol, n-C18:0) (periplasm)
   H2O + Phosphatidylglycerol (dioctadecanoyl, n-C18:0) => 1-Acyl-sn-glycero-3-phosphoglycerol (n-C18:0) + H+ + Octadecanoate (n-C18:0)  (periplasm)
   Genes: WP_018748663.1

148. Lysophospholipase L1 (2-acylglycerophosphoglycerol, n-C18:0) (periplasm)
   1-Acyl-sn-glycero-3-phosphoglycerol (n-C18:0) + H2O => Glycerophosphoglycerol + H+ + Octadecanoate (n-C18:0)  (periplasm)
   Genes: WP_018746910.1 or WP_018747936.1

149. Cardiolipin synthase (periplasmic, n-C18:1)
   2 Phosphatidylglycerol (dioctadec-11-enoyl, n-C18:1) <=> Cardiolipin (tetraoctadec-11-enoyl, n-C18:1) + Glycerol  (periplasm)
   Genes: WP_018748034.1 or WP_018748143.1 or WP_026263008.1

150. Cardiolipin hydrolase (periplasm, n-C18:1)
   Cardiolipin (tetraoctadec-11-enoyl, n-C18:1) + H2O => H+ + 1,2-dioctadec-11-enoyl-sn-glycerol 3-phosphate + Phosphatidylglycerol (dioctadec-11-enoyl, n-C18:1)  (periplasm)

151. Phospholipase A1 (phosphatidate, n-C18:1) (periplasm)
   H2O + 1,2-dioctadec-11-enoyl-sn-glycerol 3-phosphate => 2-octadec-11-enoyl-sn-glycerol 3-phosphate + Octadecenoate (n-C18:1)  (periplasm)
   Genes: WP_018748663.1

152. Phospholipase A2 (phosphatidate, n-C18:1) (periplasm)
   H2O + 1,2-dioctadec-11-enoyl-sn-glycerol 3-phosphate => 1-octadec-11-enoyl-sn-glycerol 3-phosphate + H+ + Octadecenoate (n-C18:1)  (periplasm)
   Genes: WP_018748663.1

153. Lysophospholipase L1 (2-acylglycerophosphotidate, n-C18:1) (periplasm)
   1-octadec-11-enoyl-sn-glycerol 3-phosphate + H2O => Glycerol 3-phosphate + H+ + Octadecenoate (n-C18:1)  (periplasm)
   Genes: WP_018746910.1 or WP_018747936.1

154. Phospholipase A1 (phosphatidylglycerol, n-C18:1) (periplasm)
   H2O + Phosphatidylglycerol (dioctadec-11-enoyl, n-C18:1) => 2-Acyl-sn-glycero-3-phosphoglycerol (n-C18:1) + H+ + Octadecenoate (n-C18:1)  (periplasm)
   Genes: WP_018748663.1

155. Phospholipase A2 (phosphatidylglycerol, n-C18:1) (periplasm)
   H2O + Phosphatidylglycerol (dioctadec-11-enoyl, n-C18:1) => 1-Acyl-sn-glycero-3-phosphoglycerol (n-C18:1) + H+ + Octadecenoate (n-C18:1)  (periplasm)
   Genes: WP_018748663.1

156. Lysophospholipase L1 (2-acylglycerophosphoglycerol, n-C18:1) (periplasm)
   1-Acyl-sn-glycero-3-phosphoglycerol (n-C18:1) + H2O => Glycerophosphoglycerol + H+ + Octadecenoate (n-C18:1)  (periplasm)
   Genes: WP_018746910.1 or WP_018747936.1

157. Phosphatidylglycerol phosphate phosphatase (periplasm, n-C14:0)
   H2O + Phosphatidylglycerophosphate (ditetradecanoyl, n-C14:0) => Phosphatidylglycerol (ditetradecanoyl, n-C14:0) + Phosphate  (periplasm)
   Genes: WP_018749050.1

158. Phosphatidylglycerol phosphate phosphatase (periplasm, n-C14:1)
   H2O + Phosphatidylglycerophosphate (ditetradec-7-enoyl, n-C14:1) => Phosphatidylglycerol (ditetradec-7-enoyl, n-C14:1) + Phosphate  (periplasm)
   Genes: WP_018749050.1

159. Phosphatidylglycerol phosphate phosphatase (periplasm, n-C16:0), EC 3.1.3.27
   H2O + Phosphatidylglycerophosphate (dihexadecanoyl, n-C16:0) => Phosphatidylglycerol (dihexadecanoyl, n-C16:0) + Phosphate  (periplasm)
   Genes: WP_018749050.1

160. Phosphatidylglycerol phosphate phosphatase (periplasm, n-C16:1), EC 3.1.3.27
   H2O + Phosphatidylglycerophosphate (dihexadec-9-enoyl, n-C16:1) => Phosphatidylglycerol (dihexadec-9-enoyl, n-C16:1) + Phosphate  (periplasm)
   Genes: WP_018749050.1

161. Phosphatidylglycerol phosphate phosphatase (periplasm, n-C18:0), EC 3.1.3.27
   H2O + Phosphatidylglycerophosphate (dioctadecanoyl, n-C18:0) => Phosphatidylglycerol (dioctadecanoyl, n-C18:0) + Phosphate  (periplasm)
   Genes: WP_018749050.1

162. Phosphatidylglycerol phosphate phosphatase (periplasm, n-C18:1), EC 3.1.3.27
   H2O + Phosphatidylglycerophosphate (dioctadec-11-enoyl, n-C18:1) => Phosphatidylglycerol (dioctadec-11-enoyl, n-C18:1) + Phosphate  (periplasm)
   Genes: WP_018749050.1

163. Phospholipase A1 (phosphatidylethanolamine, n-C12:0) (periplasm)
   H2O + Phosphatidylethanolamine (didodecanoyl, n-C12:0) => 2-Acyl-sn-glycero-3-phosphoethanolamine (n-C12:0) + Dodecanoate (n-C12:0) + H+  (periplasm)
   Genes: WP_018748663.1

164. Phospholipase A1 (phosphatidylethanolamine, n-C14:0) (periplasm)
   H2O + Phosphatidylethanolamine (ditetradecanoyl, n-C14:0) => 2-Acyl-sn-glycero-3-phosphoethanolamine (n-C14:0) + H+ + Tetradecanoate (n-C14:0)  (periplasm)
   Genes: WP_018748663.1

165. Phospholipase A1 (phosphatidylethanolamine, n-C14:1) (periplasm)
   H2O + Phosphatidylethanolamine (ditetradec-7-enoyl, n-C14:1) => 2-Acyl-sn-glycero-3-phosphoethanolamine (n-C14:1) + H+ + Tetradecenoate (n-C14:1)  (periplasm)
   Genes: WP_018748663.1

166. Phospholipase A1 (phosphatidylethanolamine, n-C16:0) (periplasm), EC 3.1.1.32
   H2O + Phosphatidylethanolamine (dihexadecanoyl, n-C16:0) => 2-Acyl-sn-glycero-3-phosphoethanolamine (n-C16:0) + H+ + Hexadecanoate (n-C16:0)  (periplasm)
   Genes: WP_018748663.1

167. Phospholipase A1 (phosphatidylethanolamine, n-C16:1) (periplasm)
   H2O + Phosphatidylethanolamine (dihexadec-9enoyl, n-C16:1) => 2-Acyl-sn-glycero-3-phosphoethanolamine (n-C16:1) + H+ + Hexadecenoate (n-C16:1)  (periplasm)
   Genes: WP_018748663.1

168. Phospholipase A1 (phosphatidylethanolamine, n-C18:0) (periplasm), EC 3.1.1.32
   H2O + Phosphatidylethanolamine (dioctadecanoyl, n-C18:0) => 2-Acyl-sn-glycero-3-phosphoethanolamine (n-C18:0) + H+ + Octadecanoate (n-C18:0)  (periplasm)
   Genes: WP_018748663.1

169. Phospholipase A1 (phosphatidylethanolamine, n-C18:1) (periplasm)
   H2O + Phosphatidylethanolamine (dioctadec-11-enoyl, n-C18:1) => 2-Acyl-sn-glycero-3-phosphoethanolamine (n-C18:1) + H+ + Octadecenoate (n-C18:1)  (periplasm)
   Genes: WP_018748663.1

170. Phospholipase A2 (phosphatidylethanolamine, n-C12:0) (periplasm)
   H2O + Phosphatidylethanolamine (didodecanoyl, n-C12:0) => 1-Acyl-sn-glycero-3-phosphoethanolamine (n-C12:0) + Dodecanoate (n-C12:0) + H+  (periplasm)
   Genes: WP_018748663.1

171. Lysophospholipase L1 (2-acylglycerophosphoethanolamine, n-C12:0) (periplasm)
   1-Acyl-sn-glycero-3-phosphoethanolamine (n-C12:0) + H2O => Dodecanoate (n-C12:0) + Sn-Glycero-3-phosphoethanolamine + H+  (periplasm)
   Genes: WP_018746910.1 or WP_018747936.1

172. Phospholipase A2 (phosphatidylethanolamine, n-C14:0) (periplasm)
   H2O + Phosphatidylethanolamine (ditetradecanoyl, n-C14:0) => 1-Acyl-sn-glycero-3-phosphoethanolamine (n-C14:0) + H+ + Tetradecanoate (n-C14:0)  (periplasm)
   Genes: WP_018748663.1

173. Lysophospholipase L1 (2-acylglycerophosphoethanolamine, n-C14:0) (periplasm)
   1-Acyl-sn-glycero-3-phosphoethanolamine (n-C14:0) + H2O => Sn-Glycero-3-phosphoethanolamine + H+ + Tetradecanoate (n-C14:0)  (periplasm)
   Genes: WP_018746910.1 or WP_018747936.1

174. Phospholipase A2 (phosphatidylethanolamine, n-C14:1) (periplasm)
   H2O + Phosphatidylethanolamine (ditetradec-7-enoyl, n-C14:1) => 1-Acyl-sn-glycero-3-phosphoethanolamine (n-C14:1) + H+ + Tetradecenoate (n-C14:1)  (periplasm)
   Genes: WP_018748663.1

175. Lysophospholipase L1 (2-acylglycerophosphoethanolamine, n-C14:1) (periplasm)
   1-Acyl-sn-glycero-3-phosphoethanolamine (n-C14:1) + H2O => Sn-Glycero-3-phosphoethanolamine + H+ + Tetradecenoate (n-C14:1)  (periplasm)
   Genes: WP_018746910.1 or WP_018747936.1

176. Phospholipase A2 (phosphatidylethanolamine, n-C16:0) (periplasm)
   H2O + Phosphatidylethanolamine (dihexadecanoyl, n-C16:0) => 1-Acyl-sn-glycero-3-phosphoethanolamine (n-C16:0) + H+ + Hexadecanoate (n-C16:0)  (periplasm)
   Genes: WP_018748663.1

177. Lysophospholipase L1 (2-acylglycerophosphoethanolamine, n-C16:0) (periplasm)
   1-Acyl-sn-glycero-3-phosphoethanolamine (n-C16:0) + H2O => Sn-Glycero-3-phosphoethanolamine + H+ + Hexadecanoate (n-C16:0)  (periplasm)
   Genes: WP_018746910.1 or WP_018747936.1

178. Phospholipase A2 (phosphatidylethanolamine, n-C16:1) (periplasm)
   H2O + Phosphatidylethanolamine (dihexadec-9enoyl, n-C16:1) => 1-Acyl-sn-glycero-3-phosphoethanolamine (n-C16:1) + H+ + Hexadecenoate (n-C16:1)  (periplasm)
   Genes: WP_018748663.1

179. Lysophospholipase L1 (2-acylglycerophosphoethanolamine, n-C16:1) (periplasm)
   1-Acyl-sn-glycero-3-phosphoethanolamine (n-C16:1) + H2O => Sn-Glycero-3-phosphoethanolamine + H+ + Hexadecenoate (n-C16:1)  (periplasm)
   Genes: WP_018746910.1 or WP_018747936.1

180. Phospholipase A2 (phosphatidylethanolamine, n-C18:0) (periplasm)
   H2O + Phosphatidylethanolamine (dioctadecanoyl, n-C18:0) => 1-Acyl-sn-glycero-3-phosphoethanolamine (n-C18:0) + H+ + Octadecanoate (n-C18:0)  (periplasm)
   Genes: WP_018748663.1

181. Lysophospholipase L1 (2-acylglycerophosphoethanolamine, n-C18:0) (periplasm)
   1-Acyl-sn-glycero-3-phosphoethanolamine (n-C18:0) + H2O => Sn-Glycero-3-phosphoethanolamine + H+ + Octadecanoate (n-C18:0)  (periplasm)
   Genes: WP_018746910.1 or WP_018747936.1

182. Phospholipase A2 (phosphatidylethanolamine, n-C18:1) (periplasm)
   H2O + Phosphatidylethanolamine (dioctadec-11-enoyl, n-C18:1) => 1-Acyl-sn-glycero-3-phosphoethanolamine (n-C18:1) + H+ + Octadecenoate (n-C18:1)  (periplasm)
   Genes: WP_018748663.1

183. Lysophospholipase L1 (2-acylglycerophosphoethanolamine, n-C18:1) (periplasm)
   1-Acyl-sn-glycero-3-phosphoethanolamine (n-C18:1) + H2O => Sn-Glycero-3-phosphoethanolamine + H+ + Octadecenoate (n-C18:1)  (periplasm)
   Genes: WP_018746910.1 or WP_018747936.1

Subsystem: Glycerophospholipid metabolism